# Galactose metabolism - Microbacterium galbinum
KEGG pathway mgab00052
Organism: Microbacterium galbinum (Prokaryotes > Bacteria > Actinomycetota > Microbacterium)
Derived from the reference map by orthology, which does not show that the pathway is active here.
Only part of this genome's gene assignments is listed here.
Class: Metabolism > Carbohydrate metabolism

[UDP-Gal biosynthesis, Gal => UDP-Gal (module M00554, complete in this genome)]
Step 1: alpha-D-Galactose => alpha-D-Galactose 1-phosphate. ATP + alpha-D-Galactose <=> ADP + alpha-D-Galactose 1-phosphate (R01092, EC 2.7.1.6). Catalysed by galactokinase: galK (KV396_04010).
Step 2: alpha-D-Galactose 1-phosphate <=> UDP-alpha-D-galactose. UDP-glucose + alpha-D-Galactose 1-phosphate <=> D-Glucose 1-phosphate + UDP-alpha-D-galactose (R00955, EC 2.7.7.12). Catalysed by UDPglucose--hexose-1-phosphate uridylyltransferase: galT (KV396_04005).

[UDP-Galf biosynthesis, UDP-Glc => UDP-Galf (module M01004, complete in this genome)]
Step 1: UDP-glucose <=> UDP-alpha-D-galactose (R00291, EC 5.1.3.2). Catalysed by UDP-glucose 4-epimerase: galE (KV396_04015), galE (KV396_12390).
Step 2: UDP-alpha-D-galactose <=> UDP-alpha-D-galactofuranose (R00505, EC 5.4.99.9). Catalysed by UDP-galactopyranose mutase: glf (KV396_12360).

[Further reactions]
- D-Tagatose 6-phosphate <=> D-Tagatose 1,6-bisphosphate. D-Tagatose 6-phosphate + ATP <=> D-Tagatose 1,6-bisphosphate + ADP (R03236, EC 2.7.1.11). Catalysed by ATP-dependent phosphofructokinase / diphosphate-dependent phosphofructokinase: KV396_13085.
- D-Galactose <=> D-Tagatose (R13545, EC 5.3.1.4). Catalysed by L-arabinose isomerase: araA (KV396_05525).
- Galactan => D-Galactose. Galactan + H2O <=> D-Galactose + Galactan (R01105, EC 3.2.1.23). Catalysed by beta-galactosidase: KV396_11420.
- Sucrose => D-Glucose + D-Fructose. Sucrose + H2O <=> D-Fructose + D-Glucose (R00801, EC 3.2.1.20). Catalysed by alpha-glucosidase: KV396_05710, KV396_08485.
- D-Glucose 1-phosphate <=> UDP-glucose. UTP + D-Glucose 1-phosphate <=> Diphosphate + UDP-glucose (R00289, EC 2.7.7.9). Catalysed by UTP--glucose-1-phosphate uridylyltransferase: galU (KV396_01735).
- D-Glucose 1-phosphate <=> alpha-D-Glucose 6-phosphate (R00959, EC 5.4.2.2). Catalysed by phosphoglucomutase: pgm (KV396_03995).

[Modules complete in this genome]
- UDP-Gal biosynthesis, Gal => UDP-Gal (M00554)
- UDP-Galf biosynthesis, UDP-Glc => UDP-Galf (M01004)
